7-cyano-7-deazaguanine biosynthesis in Hymenobacter aquaticus

Class: Purine metabolism. Proteins placed by automatic annotation (unreviewed entries).

Member: 6-carboxytetrahydropterin synthase (EC 4.1.2.50). Genes: E5K00_18280 (A0A4Z0PXJ9), E5K00_19730 (A0A4Z0PXM1)
  7,8-dihydroneopterin 3'-triphosphate + H2O = 6-carboxy-5,6,7,8-tetrahydropterin + triphosphate + acetaldehyde + 2 H(+) [RHEA:27966]
Member: 7-carboxy-7-deazaguanine synthase (EC 4.3.99.3). Genes: queE (E5K00_04570, A0A4Z0QAD0)
  6-carboxy-5,6,7,8-tetrahydropterin + H(+) = 7-carboxy-7-carbaguanine + NH4(+) [RHEA:27974]
